Organism: Sphingobium amiense. Proteins placed by automatic annotation (unreviewed entries).

Sub-pathway: L-seryl-tRNA(Sec) from L-serine and tRNA(Sec)
Step 1 of 1: serine--tRNA ligase (EC 6.1.1.11). Genes: serS (SAMIE_1016690, A0A494W4R9)
  tRNA(Ser) + L-serine + ATP = L-seryl-tRNA(Ser) + AMP + diphosphate + H(+) [RHEA:12292]
  tRNA(Sec) + L-serine + ATP = L-seryl-tRNA(Sec) + AMP + diphosphate + H(+) [RHEA:42580]

Pathway: selenocysteinyl-tRNA(Sec) biosynthesis (aminoacyl-trna biosynthesis) in Sphingobium amiense.
